One subsystem of EMBL GEMs Gilvimarinus polysaccharolyticus YN3, a genome-scale metabolic model of Gilvimarinus polysaccharolyticus YN3: 3 reactions and 3 genes.
The model file names no subsystems; reactions are grouped by the subsystem or pathway that their identifiers have in BiGG, VMH, KEGG or MetaCyc, so a group may be only a fragment of its pathway.

1. 4 hydroxyphenylacetate 3 monooxygenase nadh, EC 1.14.14.9
   H+ + NADH + O2 + 4-Hydroxyphenylacetate → H2O + NAD+ + 3-4-Dihydroxyphenylacetate  (cytosol)
   Genes: WP_049722005.1

2. 3 4 dihydroxyphenylacetate 2 3 dioxygenase, EC 1.13.11.15
   O2 + 3-4-Dihydroxyphenylacetate → H+ + 2-Hydroxy-5-carboxymethylmuconate-Semialdehyde  (cytosol)
   Genes: WP_049721289.1

3. 5 carboxy 2 oxohept 3 enedioate decarboxylation
   H+ + 5-Carboxy-2-oxohept-3-enedioate → CO2 + 2-Hydroxyhepta-2-4-dienedioate  (cytosol)
   Genes: WP_049722996.1

Subsystem: 4 hydroxyphenylacetate catabolism